# Phytohormone action > signalling peptides > CRP (cysteine-rich-peptide) category > GASA/GAST-peptide activity

Organism: Glycine max
Source: MapMan bin assignment (PLAZA 5.0)

Phytohormone action > signalling peptides > CRP (cysteine-rich-peptide) category > GASA/GAST-peptide activity > GASA-precursor polypeptide (35):
GASA1, GASA10, GASA11, GASA12, GASA13, GASA14, GASA15, GASA16, GASA17, GASA19, GASA21, GASA22, GASA23, GASA24, GASA26, GASA27, GASA28, GASA29, GASA3, GASA31, GASA32, GASA33, GASA34, GASA35, GASA36,
GASA37, GASA4, GASA5, GASA6, GASA7, GASA8, GASA9, Glyma.16G110600, LOC100802523, LOC102668641

Identifier: 11.10.2.1
Parent bin: Phytohormone action > signalling peptides > CRP (cysteine-rich-peptide) category
Child terms with annotated genes: Phytohormone action > signalling peptides > CRP (cysteine-rich-peptide) category > GASA/GAST-peptide activity > GASA-precursor polypeptide (35)
